A KEGG organism pathway
Organism: Paenarthrobacter nicotinovorans (Prokaryotes > Bacteria > Actinomycetota > Paenarthrobacter)
Genes are placed on KEGG's reference pathway by orthology. The organism may not use every step.
Only part of this genome's gene assignments is listed here.

Reactions:
- Formaldehyde => Formate. Formaldehyde + NAD+ + H2O <=> Formate + NADH + H+ (R00604, EC 1.2.1.46). Catalysed by glutathione-independent formaldehyde dehydrogenase: fdhA (JMY29_02200).
- Chloroacetaldehyde => Chloroacetic acid. Chloroacetaldehyde + NAD+ + H2O <=> Chloroacetic acid + NADH + H+ (R05286, EC 1.2.1.3). Catalysed by aldehyde dehydrogenase (NAD+): JMY29_09545.
- trans-3-Chloro-2-propene-1-ol => trans-3-Chloroallyl aldehyde. trans-3-Chloro-2-propene-1-ol + NAD+ <=> trans-3-Chloroallyl aldehyde + NADH + H+ (R05233, EC 1.1.1.1). Catalysed by alcohol dehydrogenase, propanol-preferring: adhP (JMY29_14790).
- trans-3-Chloroallyl aldehyde => trans-3-Chloroacrylic acid. trans-3-Chloroallyl aldehyde + H2O <=> trans-3-Chloroacrylic acid + 2 H+ (R05237, EC 1.2.1.3). Catalysed by aldehyde dehydrogenase (NAD+): JMY29_09545.
- cis-3-Chloro-2-propene-1-ol => cis-3-Chloroallyl aldehyde. cis-3-Chloro-2-propene-1-ol + NAD+ <=> cis-3-Chloroallyl aldehyde + NADH + H+ (R05234, EC 1.1.1.1). Catalysed by alcohol dehydrogenase, propanol-preferring: adhP.
- cis-3-Chloroallyl aldehyde => cis-3-Chloroacrylic acid. cis-3-Chloroallyl aldehyde + H2O <=> cis-3-Chloroacrylic acid + 2 H+ (R05238, EC 1.2.1.3). Catalysed by aldehyde dehydrogenase (NAD+): JMY29_09545.

The pathway described above: Chloroalkane and chloroalkene degradation - Paenarthrobacter nicotinovorans
KEGG pathway pnv00625
Class: Metabolism > Xenobiotics biodegradation and metabolism
